One subsystem of Gut microbiome atlas model msp_0533, a genome-scale metabolic model of unclassified Roseburia (metagenomic species pangenome msp_0533): 4 reactions.
The model file names no subsystems; reactions are grouped by the subsystem or pathway that their identifiers have in BiGG, VMH, KEGG or MetaCyc, so a group may be only a fragment of its pathway.

1. 3-Deoxy-D-manno-octulosonate-8-phosphate 8-phosphohydrolase, EC 3.1.3.45
   H2O + 3-Deoxy-D-manno-octulosonate8-phosphate -> Phosphate + H+ + KDO  (cytosol)

2. sedoheptulose 7-phosphate isomerase, EC 5.-.-.-
   Sedoheptulose7-phosphate <-> D-Glycero-D-manno-heptose7-phosphate  (cytosol)

3. D-glycero-D-manno-heptose 1,7-bisphosphate phosphatase, EC 3.1.-.-
   H2O + D-Glycero-D-manno-heptose1-7-bisphosphate -> Phosphate + H+ + D-Glycero-D-manno-heptose1-phosphate  (cytosol)

4. Endotoxin Synthesis (lauroyl transferase), EC 2.3.1.-
   kdo2-lipid iva + Dodecanoyl-ACP -> Lauroyl-KDO2-lipid IV(A) + ACP  (cytosol)

Subsystem: Lipopolysaccharide biosynthesis